L-homocysteine biosynthesis in Desulfosporosinus acididurans

Class: Amino-acid biosynthesis. Proteins placed by automatic annotation (unreviewed entries).

Sub-pathway: L-homocysteine from S-adenosyl-L-homocysteine
Step 1 of 1: adenosylhomocysteinase (EC 3.13.2.1). Genes: ahcY (DEAC_c27360, A0A0J1FNW2)
  S-adenosyl-L-homocysteine + H2O = L-homocysteine + adenosine [RHEA:21708]
